# Glycerolipid metabolism - Acinetobacter proteolyticus
KEGG pathway aprl00561
Organism: Acinetobacter proteolyticus (Prokaryotes > Bacteria > other Gammaproteobacteria > Acinetobacter)
Genes are placed on KEGG's reference pathway by orthology. The organism may not use every step.
Only part of this genome's gene assignments is listed here.
Class: Metabolism > Lipid metabolism

Reactions
1,2-Diacyl-sn-glycerol => Triacylglycerol. Triacylglycerol + CoA <=> 1,2-Diacyl-sn-glycerol + Acyl-CoA (R02251, EC 2.3.1.20). Catalysed by wax synthase / diacylglycerol O-acyltransferase: PY247_01345.
Glycerol => sn-Glycerol 3-phosphate. ATP + Glycerol <=> ADP + sn-Glycerol 3-phosphate (R00847, EC 2.7.1.30). Catalysed by glycerol kinase: glpK (PY247_00460).
1,2-Diacyl-sn-glycerol => Phosphatidate. ATP + 1,2-Diacyl-sn-glycerol <=> ADP + Phosphatidate (R02240, EC 2.7.1.107). Catalysed by diacylglycerol kinase (ATP): PY247_00400.
